AGORA2 Coprobacillus sp 29 1: Glycolysis/gluconeogenesis
Organism: Coprobacillus sp 29 1
32 reactions and 71 genes.

- Water + Salicin 6-phosphate -> 2-(Hydroxymethyl)phenol + D-Glucose 6-phosphate in the cytosol. 6-phospho-beta-glucosidase (EC 3.2.1.86), encoded by 469596.3.peg.1045 or 469596.3.peg.1286 or 469596.3.peg.132 or 469596.3.peg.1350 or 469596.3.peg.1365 or 469596.3.peg.1619 or 469596.3.peg.1827 or 469596.3.peg.1920 or 469596.3.peg.2062 or 469596.3.peg.2099 or 469596.3.peg.2176 or (469596.3.peg.2202 and 469596.3.peg.601) or (469596.3.peg.2338 and 469596.3.peg.747 and 469596.3.peg.748) or (469596.3.peg.240 and 469596.3.peg.241) or 469596.3.peg.2804 or 469596.3.peg.2875 or (469596.3.peg.2979 and 469596.3.peg.3556) or 469596.3.peg.2991 or (469596.3.peg.3098 and 469596.3.peg.3101) or (469596.3.peg.350 and 469596.3.peg.354) or 469596.3.peg.3829 or 469596.3.peg.537 or 469596.3.peg.542 or 469596.3.peg.617 or 469596.3.peg.67 or 469596.3.peg.671 or (469596.3.peg.842 and 469596.3.peg.845 and 469596.3.peg.848) or 469596.3.peg.854 or 469596.3.peg.929.
- D-Glucose 6-phosphate <-> beta-D-glucose 6-phosphate in the cytosol. alpha-D-Glucose 6-phosphate ketol-isomerase (EC 5.3.1.9), encoded by 469596.3.peg.2983 or 469596.3.peg.3542.
- beta-D-glucose 6-phosphate <-> D-Fructose 6-phosphate in the cytosol. beta-D-Glucose 6-phosphate ketol-isomerase (EC 5.3.1.9), encoded by 469596.3.peg.2983 or 469596.3.peg.3542.
- ATP + D-Fructose 6-phosphate -> ADP + D-Fructose 1,6-bisphosphate + proton in the cytosol. Phosphofructokinase (EC 2.7.1.11), encoded by 469596.3.1754_22.peg or 469596.3.2704_22.peg.
- D-Fructose 1,6-bisphosphate <-> Dihydroxyacetone phosphate + Glyceraldehyde 3-phosphate in the cytosol. Fructose-Bisphosphate Aldolase (EC 4.1.2.13), encoded by 469596.3.514_5.peg.
- Dihydroxyacetone phosphate <-> Glyceraldehyde 3-phosphate in the cytosol. Triose-Phosphate Isomerase (EC 5.3.1.1), encoded by 469596.3.3015_45.peg.
- Glyceraldehyde 3-phosphate + Nicotinamide adenine dinucleotide + hydrogenphosphate <-> 3-Phospho-D-glyceroyl phosphate + proton + Nicotinamide adenine dinucleotide - reduced in the cytosol. Glyceraldehyde-3-Phosphate Dehydrogenase (EC 1.2.1.12, 1.2.1.59), no gene assigned.
- 3-Phospho-D-glycerate + ATP <-> 3-Phospho-D-glyceroyl phosphate + ADP in the cytosol. Phosphoglycerate Kinase (EC 2.7.2.3), encoded by 469596.3.3016_30.peg.
- D-Fructose 1,6-bisphosphate + Water -> D-Fructose 6-phosphate + hydrogenphosphate in the cytosol. Fructose-Bisphosphatase (EC 3.1.3.11), encoded by 469596.3.3116_9.peg or 469596.3.707_9.peg.
- D-Fructose 6-phosphate + Diphosphate -> D-Fructose 1,6-bisphosphate + proton + hydrogenphosphate in the cytosol. Pyrophosphate--fructose 6-phosphate 1-phosphotransferase, beta subunit (EC 2.7.1.90), encoded by 469596.3.2388_26.peg.
- D-Glucose 6-phosphate <-> D-Fructose 6-phosphate in the cytosol. Glucose-6-Phosphate Isomerase (EC 5.3.1.9), encoded by 469596.3.2982_28.peg or 469596.3.3542_27.peg.
- D-Glucose 1-phosphate <-> D-Glucose 6-phosphate in the cytosol. Phosphoglucomutase (EC 5.4.2.2, 5.4.2.5, 5.4.2.8), no gene assigned.
- Water + Salicin 6-phosphate -> 2-(Hydroxymethyl)phenol + beta-D-glucose 6-phosphate in the cytosol. Salicin 6 phosphate glucohydrolase (EC 3.2.1.86), encoded by 469596.3.peg.1045 or 469596.3.peg.1286 or 469596.3.peg.132 or 469596.3.peg.1350 or 469596.3.peg.1365 or 469596.3.peg.1619 or 469596.3.peg.1827 or 469596.3.peg.1920 or 469596.3.peg.2062 or 469596.3.peg.2099 or 469596.3.peg.2176 or (469596.3.peg.2202 and 469596.3.peg.601) or (469596.3.peg.2338 and 469596.3.peg.747 and 469596.3.peg.748) or (469596.3.peg.240 and 469596.3.peg.241) or 469596.3.peg.2804 or 469596.3.peg.2875 or (469596.3.peg.2979 and 469596.3.peg.3556) or 469596.3.peg.2991 or (469596.3.peg.3098 and 469596.3.peg.3101) or (469596.3.peg.350 and 469596.3.peg.354) or 469596.3.peg.3829 or 469596.3.peg.537 or 469596.3.peg.542 or 469596.3.peg.617 or 469596.3.peg.67 or 469596.3.peg.671 or (469596.3.peg.842 and 469596.3.peg.845 and 469596.3.peg.848) or 469596.3.peg.854 or 469596.3.peg.929.
- Arbutin 6-phosphate + Water -> D-Glucose 6-phosphate + Hydroquinone in the cytosol. Arbutin 6-phosphate glucohydrolase (EC 3.2.1.86), encoded by 469596.3.peg.1045 or 469596.3.peg.1286 or 469596.3.peg.132 or 469596.3.peg.1350 or 469596.3.peg.1365 or 469596.3.peg.1619 or 469596.3.peg.1827 or 469596.3.peg.1920 or 469596.3.peg.2062 or 469596.3.peg.2099 or 469596.3.peg.2176 or (469596.3.peg.2202 and 469596.3.peg.601) or (469596.3.peg.2338 and 469596.3.peg.747 and 469596.3.peg.748) or (469596.3.peg.240 and 469596.3.peg.241) or 469596.3.peg.2804 or 469596.3.peg.2875 or (469596.3.peg.2979 and 469596.3.peg.3556) or 469596.3.peg.2991 or (469596.3.peg.3098 and 469596.3.peg.3101) or (469596.3.peg.350 and 469596.3.peg.354) or 469596.3.peg.3829 or 469596.3.peg.537 or 469596.3.peg.542 or 469596.3.peg.617 or 469596.3.peg.67 or 469596.3.peg.671 or (469596.3.peg.842 and 469596.3.peg.845 and 469596.3.peg.848) or 469596.3.peg.854 or 469596.3.peg.929.
- Arbutin 6-phosphate + Water -> beta-D-glucose 6-phosphate + Hydroquinone in the cytosol. Arbutin 6-phosphate glucohydrolase (EC 3.2.1.86), encoded by 469596.3.peg.1045 or 469596.3.peg.1286 or 469596.3.peg.132 or 469596.3.peg.1350 or 469596.3.peg.1365 or 469596.3.peg.1619 or 469596.3.peg.1827 or 469596.3.peg.1920 or 469596.3.peg.2062 or 469596.3.peg.2099 or 469596.3.peg.2176 or (469596.3.peg.2202 and 469596.3.peg.601) or (469596.3.peg.2338 and 469596.3.peg.747 and 469596.3.peg.748) or (469596.3.peg.240 and 469596.3.peg.241) or 469596.3.peg.2804 or 469596.3.peg.2875 or (469596.3.peg.2979 and 469596.3.peg.3556) or 469596.3.peg.2991 or (469596.3.peg.3098 and 469596.3.peg.3101) or (469596.3.peg.350 and 469596.3.peg.354) or 469596.3.peg.3829 or 469596.3.peg.537 or 469596.3.peg.542 or 469596.3.peg.617 or 469596.3.peg.67 or 469596.3.peg.671 or (469596.3.peg.842 and 469596.3.peg.845 and 469596.3.peg.848) or 469596.3.peg.854 or 469596.3.peg.929.
- Ethanol + Nicotinamide adenine dinucleotide <-> Acetaldehyde + proton + Nicotinamide adenine dinucleotide - reduced in the cytosol. alcohol dehydrogenase (ethanol) (EC 1.1.1.1, 1.1.1.71), encoded by 469596.3.peg.1727 or 469596.3.peg.3004.
- Acetaldehyde + Water + Nicotinamide adenine dinucleotide -> Acetate + 2 proton + Nicotinamide adenine dinucleotide - reduced in the cytosol. Aldehyde Dehydrogenase (Acetaldehyde, NAD) (EC 1.2.1.3, 1.2.1.5), encoded by 469596.3.peg.1896.
- 6-Phospho-beta-D-glucosyl-(1,4)-D-glucose + Water -> D-Glucose 6-phosphate + D-glucose in the cytosol. 6-phospho-beta-glucosidase (EC 3.2.1.86), encoded by 469596.3.peg.1045 or 469596.3.peg.1286 or 469596.3.peg.132 or 469596.3.peg.1350 or 469596.3.peg.1365 or 469596.3.peg.1619 or 469596.3.peg.1827 or 469596.3.peg.1920 or 469596.3.peg.2062 or 469596.3.peg.2099 or 469596.3.peg.2176 or (469596.3.peg.2202 and 469596.3.peg.601) or (469596.3.peg.2338 and 469596.3.peg.747 and 469596.3.peg.748) or (469596.3.peg.240 and 469596.3.peg.241) or 469596.3.peg.2804 or 469596.3.peg.2875 or (469596.3.peg.2979 and 469596.3.peg.3556) or 469596.3.peg.2991 or (469596.3.peg.3098 and 469596.3.peg.3101) or (469596.3.peg.350 and 469596.3.peg.354) or 469596.3.peg.3829 or 469596.3.peg.537 or 469596.3.peg.542 or 469596.3.peg.617 or 469596.3.peg.67 or 469596.3.peg.671 or (469596.3.peg.842 and 469596.3.peg.845 and 469596.3.peg.848) or 469596.3.peg.854 or 469596.3.peg.929.
- beta D-glucose <-> D-glucose in the cytosol. aldose 1-epimerase (glucose), reversible (EC 5.1.3.3), encoded by 469596.3.peg.2976.
- ATP + D-glucose -> ADP + D-Glucose 6-phosphate + proton in the cytosol. Hexokinase (D-Glucose:ATP) (EC 2.7.1.1, 2.7.1.2), encoded by 469596.3.peg.309.
- D-Glycerate 2-phosphate <-> Water + Phosphoenolpyruvate in the cytosol. Enolase (EC 4.2.1.11), encoded by 469596.3.2788_3.peg or 469596.3.3020_3.peg.
- ADP + proton + Phosphoenolpyruvate -> ATP + Pyruvate in the cytosol. Pyruvate Kinase (EC 2.7.1.40), encoded by 469596.3.1755_36.peg.
- L-lactate + Nicotinamide adenine dinucleotide <-> proton + Nicotinamide adenine dinucleotide - reduced + Pyruvate in the cytosol. L-Lactate Dehydrogenase (EC 1.1.1.27), encoded by 469596.3.peg.1105 or 469596.3.peg.1433 or 469596.3.peg.1974.
- ATP + hydrogenphosphate + Pyruvate -> AMP + proton + Phosphoenolpyruvate + Diphosphate in the cytosol. Pyruvate,phosphate dikinase. (EC 2.7.9.1), encoded by 469596.3.peg.2743.
- ATP + D-Fructose 1-phosphate -> ADP + D-Fructose 1,6-bisphosphate + proton in the cytosol. fructose-1-phosphate kinase (EC 2.7.1.56), encoded by 469596.3.peg.1972 or 469596.3.peg.704.
- ATP + D-Glucose 1-phosphate + proton -> ADP alpha-D-glucoside(2-) + Diphosphate in the cytosol. glucose-1-phosphate adenylyltransferase (EC 2.7.7.27), encoded by 469596.3.peg.2947 and 469596.3.peg.2948.
- ATP + beta D-glucose -> ADP + beta-D-glucose 6-phosphate + proton in the cytosol. ATPD-glucose 6-phosphotransferase (EC 2.7.1.1), encoded by 469596.3.peg.309.
- S-Acetyldihydrolipoamide + Coenzyme A <-> Acetyl-CoA + dihydrolipoamide in the cytosol. pyruvate dehydrogenase (dihydrolipoamide) reversible (EC 2.3.1.12), no gene assigned.
- dihydrolipoamide + Nicotinamide adenine dinucleotide -> proton + lipoamide + Nicotinamide adenine dinucleotide - reduced in the cytosol. pyruvate dehydrogenase (dihydrolipoamide dehydrogenase) (EC 1.8.1.4), encoded by 469596.3.peg.3450.
- ATP + D-Tagatose 6-phosphate -> ADP + proton + D-Tagatose 1,6-biphosphate in the cytosol. Phosphofructokinase (EC 2.7.1.11), encoded by 469596.3.peg.1754 or (469596.3.peg.1972 and 469596.3.peg.704) or 469596.3.peg.2388 or 469596.3.peg.2704 or 469596.3.peg.704.
- D-Glycerate 2-phosphate <-> 3-Phospho-D-glycerate in the cytosol. Phosphoglycerate Mutase (EC 5.4.2.1, 5.4.2.11, 5.4.2.12), encoded by 469596.3.3062_34.peg.
- D-Glyceraldehyde + Water + Nicotinamide adenine dinucleotide <-> D-glycerate + 2 proton + Nicotinamide adenine dinucleotide - reduced in the cytosol. D-Glyceraldehyde:NAD+ Oxidoreductase Ec:1.2.1.3, encoded by 469596.3.peg.1896.

Genes: 469596.3.peg.1045, 469596.3.peg.1286, 469596.3.peg.132, 469596.3.peg.1350, 469596.3.peg.1365, 469596.3.peg.1619, 469596.3.peg.1827, 469596.3.peg.1920, 469596.3.peg.2062, 469596.3.peg.2099, 469596.3.peg.2176, 469596.3.peg.2202, 469596.3.peg.601, 469596.3.peg.2338, 469596.3.peg.747, 469596.3.peg.748, 469596.3.peg.240, 469596.3.peg.241, 469596.3.peg.2804, 469596.3.peg.2875, 469596.3.peg.2979, 469596.3.peg.3556, 469596.3.peg.2991, 469596.3.peg.3098, 469596.3.peg.3101, 469596.3.peg.350, 469596.3.peg.354, 469596.3.peg.3829, 469596.3.peg.537, 469596.3.peg.542, 469596.3.peg.617, 469596.3.peg.67, 469596.3.peg.671, 469596.3.peg.842, 469596.3.peg.845, 469596.3.peg.848, 469596.3.peg.854, 469596.3.peg.929, 469596.3.peg.1727, 469596.3.peg.3004, 469596.3.peg.1896, 469596.3.2788_3.peg, 469596.3.3020_3.peg, 469596.3.514_5.peg, 469596.3.3116_9.peg, 469596.3.707_9.peg, 469596.3.peg.1972, 469596.3.peg.704, 469596.3.peg.2983, 469596.3.peg.3542, 469596.3.peg.2976, 469596.3.peg.2947, 469596.3.peg.2948, 469596.3.peg.309, 469596.3.peg.1105, 469596.3.peg.1433, 469596.3.peg.1974, 469596.3.peg.3450, 469596.3.1754_22.peg, 469596.3.2704_22.peg, 469596.3.2388_26.peg, 469596.3.peg.1754, 469596.3.peg.2388, 469596.3.peg.2704, 469596.3.2982_28.peg, 469596.3.3542_27.peg, 469596.3.3016_30.peg, 469596.3.3062_34.peg, 469596.3.peg.2743, 469596.3.1755_36.peg, 469596.3.3015_45.peg